# Sulfur relay system - Sphingobacteriaceae bacterium GW460-11-11-14-LB5
KEGG pathway sbx04122
Organism: Sphingobacteriaceae bacterium GW460-11-11-14-LB5 (Prokaryotes > Bacteria > Bacteroidota > unclassified Sphingobacteriaceae)
The steps and any description are KEGG's general ones. This genome's genes are matched to them by orthology.
Class: Genetic Information Processing > Folding, sorting and degradation

Interactions and regulation (reference wiring, genes placed by orthology)
  Key: -> activation, -| inhibition, => induced expression, =| repressed expression, --- binding, -+- dissociation, ..> indirect effect, -/- lost interaction, ... state change.
  CA265_10825 [iscS]/CA265_13185 [iscS] -> CA265_18335 [TST]
  CA265_12640 [moaD] --- CA265_12645 [moeZR]/CA265_20190 [moeZR]
  CA265_12640 [moaD] -> CA265_12650 [MOCS2B]
  CA265_10825 [iscS]/CA265_13185 [iscS] -> CA265_12645 [moeZR]/CA265_20190 [moeZR]

Genes
  CA265_10825: IscS subfamily cysteine desulfurase [K04487; EC 2.8.1.7]
  CA265_13185: cysteine desulfurase [K04487; EC 2.8.1.7]
  CA265_18335: sulfurtransferase [K01011; EC 2.8.1.1, 2.8.1.2]
  CA265_09950: tRNA 2-thiouridine(34) synthase MnmA [K00566; EC 2.8.1.13]
  CA265_12650: molybdopterin converting factor [K03635; EC 2.8.1.12]
  CA265_12620: GTP 3',8-cyclase MoaA [K03639; EC 4.1.99.22]
  CA265_12640: molybdopterin synthase sulfur carrier subunit [K03636]
  CA265_12645: molybdopterin biosynthesis protein [K21147; EC 2.7.7.80, 2.7.7.-, 2.8.1.11, 2.8.1.-]
  CA265_20190: thiamine biosynthesis protein ThiF [K21147; EC 2.7.7.80, 2.7.7.-, 2.8.1.11, 2.8.1.-]
  CA265_20160: thiamine biosynthesis protein ThiS [K03154]
